Coenzyme metabolism > tetrapyrrole biosynthesis > protoporphyrin IX formation
Solanum lycopersicum, MapMan bin assignment (MapMan store resource 539)

Identifier: 7.12.4
Parent bin: Coenzyme metabolism > tetrapyrrole biosynthesis
Child terms with annotated genes: Coenzyme metabolism > tetrapyrrole biosynthesis > protoporphyrin IX formation > uroporphyrinogen III decarboxylase (2); Coenzyme metabolism > tetrapyrrole biosynthesis > protoporphyrin IX formation > coproporphyrinogen III oxidase activities (2); Coenzyme metabolism > tetrapyrrole biosynthesis > protoporphyrin IX formation > protoporphyrinogen IX oxidase (1)

Coenzyme metabolism > tetrapyrrole biosynthesis > protoporphyrin IX formation > uroporphyrinogen III decarboxylase (2):
LOC101250511, LOC101260578

Coenzyme metabolism > tetrapyrrole biosynthesis > protoporphyrin IX formation > coproporphyrinogen III oxidase activities (2):
LOC101261314 LOC101260673

Coenzyme metabolism > tetrapyrrole biosynthesis > protoporphyrin IX formation > protoporphyrinogen IX oxidase (1):
LOC101259974
